DUMP biosynthesis in Jiangella asiatica

Class: Pyrimidine metabolism. Proteins placed by automatic annotation (unreviewed entries).

Sub-pathway: dUMP from dCTP
Step 1 of 1: dCTP deaminase (dUMP-forming) (EC 3.5.4.30). Genes: dcd (E1269_18120, A0A4R5D9W3)
  dCTP + 2 H2O = dUMP + NH4(+) + diphosphate [RHEA:19205]

Sub-pathway: dUMP from dCTP (dUTP route)
Step 2 of 2: dUTP diphosphatase (EC 3.6.1.23). Genes: dut (E1269_30240, A0A4R5CEQ1)
  dUTP + H2O = dUMP + diphosphate + H(+) [RHEA:10248]
